# RNA biosynthesis > RNA polymerase II-dependent transcription > transcription initiation > TFIIh basal transcription factor complex > core module > component TFB2

Organism: Arabidopsis thaliana
Source: MapMan bin assignment (MapMan store resource 532)

Genes assigned to this bin (1):
- AT4G17020 (transcription factor-like protein)

Identifier: 15.3.3.5.1.5
Parent bin: RNA biosynthesis > RNA polymerase II-dependent transcription > transcription initiation > TFIIh basal transcription factor complex > core module
